Protein translocation > nucleus > nucleocytoplasmic transport > nuclear pore complex (NPC) > outer ring > scaffold nucleoporin (RAE1)
Vaccinium macrocarpon, MapMan bin assignment (PLAZA 5.0)

Identifier: 23.5.1.1.1.9
Parent bin: Protein translocation > nucleus > nucleocytoplasmic transport > nuclear pore complex (NPC) > outer ring

Genes assigned to this bin (1):
- vmacro01812
